L-threonine degradation via oxydo-reductase pathway in Agromyces albus

Class: Amino-acid degradation. Proteins placed by automatic annotation (unreviewed entries).

Sub-pathway: glycine from L-threonine
Step 2 of 2: glycine C-acetyltransferase (EC 2.3.1.29). Genes: kbl (ESP51_01020, A0A4Q2L6F3)
  glycine + acetyl-CoA = (2S)-2-amino-3-oxobutanoate + CoA [RHEA:20736]
